# Cytoskeleton organisation > microfilament network > actin polymerisation > SCAR/WAVE ARP2/3-activating complex > component SCAR

Organism: Ceratophyllum demersum
Source: MapMan bin assignment (PLAZA 5.0)

Genes assigned to this bin (4):
CDE02G3925 CDE06G0255 CDE06G2626 CDE07G0193

Identifier: 20.2.2.2.4
Parent bin: Cytoskeleton organisation > microfilament network > actin polymerisation > SCAR/WAVE ARP2/3-activating complex
